Organism: Sphagnum fallax
Source: PlantRegMap
Method: promoter scan with the factor's binding motif, no further support

Genes with the motif in their promoter (983):
Sphfalx0052s0082 Sphfalx0093s0009 Sphfalx0025s0007 Sphfalx0282s0017 Sphfalx0032s0154 Sphfalx0110s0017 Sphfalx0003s0151 Sphfalx0113s0028 Sphfalx0103s0081 Sphfalx0066s0004 Sphfalx0117s0063 Sphfalx0036s0152 Sphfalx0101s0005 Sphfalx0028s0162 Sphfalx0023s0102 Sphfalx0124s0011 Sphfalx0074s0020 Sphfalx0063s0062 Sphfalx0289s0017 Sphfalx0006s0195 Sphfalx0208s0004 Sphfalx0086s0009 Sphfalx0000s0567 Sphfalx0000s0180 Sphfalx0102s0052
Sphfalx0072s0026 Sphfalx0009s0158 Sphfalx0016s0177 Sphfalx0085s0036 Sphfalx0712s0001 Sphfalx0060s0077 Sphfalx0167s0042 Sphfalx0172s0008 Sphfalx0027s0062 Sphfalx0259s0008 Sphfalx0127s0035 Sphfalx0001s0415 Sphfalx0338s0004 Sphfalx0074s0079 Sphfalx0006s0176 Sphfalx0138s0007 Sphfalx0010s0236 Sphfalx0108s0068 Sphfalx0202s0019 Sphfalx0233s0006 Sphfalx0167s0022 Sphfalx0208s0025 Sphfalx0214s0010 Sphfalx0005s0057 Sphfalx0055s0078
Sphfalx0070s0047 Sphfalx0000s0049 Sphfalx0224s0020 Sphfalx0082s0006 Sphfalx0255s0020 Sphfalx0192s0026 Sphfalx0012s0053 Sphfalx0017s0092 Sphfalx0107s0029 Sphfalx0028s0147 Sphfalx0000s0286 Sphfalx0016s0165 Sphfalx0151s0024 Sphfalx0112s0059 Sphfalx0031s0145 Sphfalx0225s0035 Sphfalx0019s0149 Sphfalx0007s0015 Sphfalx0043s0145 Sphfalx0000s0086 Sphfalx0013s0221 Sphfalx0085s0088 Sphfalx0014s0003 Sphfalx0171s0022 Sphfalx0062s0121
Sphfalx0010s0234 Sphfalx0128s0052 Sphfalx0004s0336 Sphfalx0014s0128 Sphfalx0254s0011 Sphfalx0007s0305 Sphfalx0124s0007 Sphfalx0059s0038 Sphfalx0018s0042 Sphfalx0005s0091 Sphfalx0026s0127 Sphfalx0233s0008 Sphfalx0009s0130 Sphfalx0051s0028 Sphfalx0010s0055 Sphfalx0002s0377 Sphfalx0213s0031 Sphfalx0000s0467 Sphfalx0012s0156 Sphfalx0024s0071 Sphfalx0033s0098 Sphfalx0082s0020 Sphfalx0024s0160 Sphfalx0001s0287 Sphfalx0104s0079
Sphfalx0092s0048 Sphfalx0026s0203 Sphfalx0226s0004 Sphfalx0163s0039 Sphfalx0156s0039 Sphfalx0011s0236 Sphfalx0283s0007 Sphfalx0046s0060 Sphfalx0015s0093 Sphfalx0040s0028 Sphfalx0238s0007 Sphfalx0010s0143 Sphfalx0011s0127 Sphfalx0180s0017 Sphfalx0023s0015 Sphfalx0111s0064 Sphfalx0200s0020 Sphfalx0105s0039 Sphfalx0008s0018 Sphfalx0016s0051 Sphfalx0138s0039 Sphfalx0031s0102 Sphfalx0120s0015 Sphfalx0056s0075 Sphfalx0127s0036
Sphfalx0114s0003 Sphfalx0063s0059 Sphfalx0088s0007 Sphfalx0168s0025 Sphfalx0085s0065 Sphfalx0016s0167 Sphfalx0018s0211 Sphfalx0097s0052 Sphfalx0037s0146 Sphfalx0328s0009 Sphfalx0138s0054 Sphfalx0022s0013 Sphfalx0126s0030 Sphfalx0037s0109 Sphfalx0002s0061 Sphfalx0025s0104 Sphfalx0013s0273 Sphfalx0056s0054 Sphfalx0006s0300 Sphfalx0008s0231 Sphfalx0042s0123 Sphfalx0057s0011 Sphfalx0039s0057 Sphfalx0179s0001 Sphfalx0001s0120
Sphfalx0562s0001 Sphfalx0153s0026 Sphfalx0002s0071 Sphfalx0020s0105 Sphfalx0000s0682 Sphfalx0098s0071 Sphfalx0045s0055 Sphfalx0022s0046 Sphfalx0080s0094 Sphfalx0115s0061 Sphfalx0035s0044 Sphfalx0000s0133 Sphfalx0184s0007 Sphfalx0059s0041 Sphfalx0044s0117 Sphfalx0089s0037 Sphfalx0019s0134 Sphfalx0048s0128 Sphfalx0082s0082 Sphfalx0059s0056 Sphfalx0078s0047 Sphfalx0043s0108 Sphfalx0030s0137 Sphfalx0112s0064 Sphfalx0033s0018
Sphfalx0009s0162 Sphfalx0139s0044 Sphfalx0000s0074 Sphfalx0005s0304 Sphfalx0068s0091 Sphfalx0156s0008 Sphfalx0149s0021 Sphfalx0306s0008 Sphfalx0221s0019 Sphfalx0006s0126 Sphfalx0002s0263 Sphfalx0151s0048 Sphfalx0205s0003 Sphfalx0113s0012 Sphfalx0033s0065 Sphfalx0081s0018 Sphfalx0164s0009 Sphfalx0001s0290 Sphfalx0026s0195 Sphfalx0076s0030 Sphfalx0026s0108 Sphfalx0288s0012 Sphfalx0231s0010 Sphfalx0551s0001 Sphfalx0040s0081
Sphfalx0235s0015 Sphfalx0016s0046 Sphfalx0020s0252 Sphfalx0097s0085 Sphfalx0147s0027 Sphfalx0202s0018 Sphfalx0049s0037 Sphfalx0265s0001 Sphfalx0258s0008 Sphfalx0099s0026 Sphfalx0285s0014 Sphfalx0174s0008 Sphfalx0110s0032 Sphfalx0226s0028 Sphfalx0012s0140 Sphfalx0005s0015 Sphfalx0003s0070 Sphfalx0201s0026 Sphfalx0001s0259 Sphfalx0009s0212 Sphfalx0039s0124 Sphfalx0049s0137 Sphfalx0109s0043 Sphfalx0221s0023 Sphfalx0007s0316
Sphfalx0019s0205 Sphfalx0012s0179 Sphfalx0030s0155 Sphfalx0051s0009 Sphfalx0004s0022 Sphfalx0023s0093 Sphfalx0048s0086 Sphfalx0260s0010 Sphfalx0025s0087 Sphfalx0033s0016 Sphfalx0111s0039 Sphfalx0065s0102 Sphfalx0054s0078 Sphfalx0018s0230 Sphfalx0096s0072 Sphfalx0035s0099 Sphfalx0049s0110 Sphfalx0093s0084 Sphfalx0038s0140 Sphfalx0067s0091 Sphfalx0001s0020 Sphfalx0094s0054 Sphfalx0142s0030 Sphfalx0007s0152 Sphfalx0085s0004
Sphfalx0025s0054 Sphfalx0204s0001 Sphfalx0003s0195 Sphfalx0089s0036 Sphfalx0201s0002 Sphfalx0121s0004 Sphfalx0070s0069 Sphfalx0105s0032 Sphfalx0108s0058 Sphfalx0072s0051 Sphfalx0029s0066 Sphfalx0003s0383 Sphfalx0094s0062 Sphfalx0026s0109 Sphfalx0002s0087 Sphfalx0064s0113 Sphfalx0112s0011 Sphfalx0068s0079 Sphfalx0044s0011 Sphfalx0219s0027 Sphfalx0143s0034 Sphfalx0010s0122 Sphfalx0335s0005 Sphfalx0072s0040 Sphfalx0117s0069
Sphfalx0015s0015 Sphfalx0148s0019 Sphfalx0249s0016 Sphfalx0108s0059 Sphfalx0045s0064 Sphfalx0109s0041 Sphfalx0154s0001 Sphfalx0128s0047 Sphfalx0062s0028 Sphfalx0043s0051 Sphfalx0039s0109 Sphfalx0137s0009 Sphfalx0208s0018 Sphfalx0008s0246 Sphfalx0025s0034 Sphfalx0258s0016 Sphfalx0030s0027 Sphfalx0051s0037 Sphfalx0002s0213 Sphfalx0080s0070 Sphfalx0012s0258 Sphfalx0011s0112 Sphfalx0011s0064 Sphfalx0361s0001 Sphfalx0117s0039
Sphfalx0175s0034 Sphfalx0005s0143 Sphfalx0023s0040 Sphfalx0341s0015 Sphfalx0060s0046 Sphfalx0065s0009 Sphfalx0023s0017 Sphfalx0020s0151 Sphfalx0013s0092 Sphfalx0027s0097 Sphfalx0024s0175 Sphfalx0013s0239 Sphfalx0066s0097 Sphfalx0010s0082 Sphfalx0019s0210 Sphfalx0037s0032 Sphfalx0006s0301 Sphfalx0313s0006 Sphfalx0083s0073 Sphfalx0169s0004 Sphfalx0009s0144 Sphfalx0104s0076 Sphfalx0117s0022 Sphfalx0083s0018 Sphfalx0081s0019
Sphfalx0047s0162 Sphfalx0017s0166 Sphfalx0297s0006 Sphfalx0178s0018 Sphfalx0002s0328 Sphfalx0116s0013 Sphfalx0031s0133 Sphfalx0085s0097 Sphfalx0045s0116 Sphfalx0086s0010 Sphfalx0088s0028 Sphfalx0079s0061 Sphfalx0015s0241 Sphfalx0000s0283 Sphfalx0149s0036 Sphfalx0019s0132 Sphfalx0365s0003 Sphfalx0110s0007 Sphfalx0014s0216 Sphfalx0200s0001 Sphfalx0006s0260 Sphfalx0057s0003 Sphfalx0114s0004 Sphfalx0073s0039 Sphfalx0148s0041
Sphfalx0342s0008 Sphfalx0026s0009 Sphfalx0065s0042 Sphfalx0132s0050 Sphfalx0190s0024 Sphfalx0578s0001 Sphfalx0011s0002 Sphfalx0100s0040 Sphfalx0065s0071 Sphfalx0192s0044 Sphfalx0178s0003 Sphfalx0151s0020 Sphfalx0065s0138 Sphfalx0036s0012 Sphfalx0026s0029 Sphfalx0046s0045 Sphfalx0221s0012 Sphfalx0056s0012 Sphfalx0050s0094 Sphfalx0008s0182 Sphfalx0047s0129 Sphfalx0348s0002 Sphfalx0016s0212 Sphfalx0062s0109 Sphfalx0109s0012
Sphfalx0033s0075 Sphfalx0000s0111 Sphfalx0162s0026 Sphfalx0069s0021 Sphfalx0140s0015 Sphfalx0099s0043 Sphfalx0129s0019 Sphfalx0019s0208 Sphfalx0005s0026 Sphfalx0014s0158 Sphfalx0041s0082 Sphfalx0231s0026 Sphfalx0257s0010 Sphfalx0027s0036 Sphfalx0199s0011 Sphfalx0443s0003 Sphfalx0232s0008 Sphfalx0000s0725 Sphfalx0211s0013 Sphfalx0221s0005 Sphfalx0086s0017 Sphfalx0179s0040 Sphfalx0011s0144 Sphfalx0148s0042 Sphfalx0011s0077
Sphfalx0026s0139 Sphfalx0049s0012 Sphfalx0077s0038 Sphfalx0026s0027 Sphfalx0018s0182 Sphfalx0038s0028 Sphfalx0082s0027 Sphfalx0146s0033 Sphfalx0000s0493 Sphfalx0130s0048 Sphfalx0077s0032 Sphfalx0269s0018 Sphfalx0120s0012 Sphfalx0008s0012 Sphfalx0045s0095 Sphfalx0153s0027 Sphfalx0106s0071 Sphfalx0068s0010 Sphfalx0043s0025 Sphfalx0079s0096 Sphfalx0342s0009 Sphfalx0003s0155 Sphfalx0104s0039 Sphfalx0056s0093 Sphfalx0071s0023
Sphfalx0024s0165 Sphfalx0008s0106 Sphfalx0081s0100 Sphfalx0063s0021 Sphfalx0135s0005 Sphfalx0072s0027 Sphfalx0325s0010 Sphfalx0029s0198 Sphfalx0012s0070 Sphfalx0040s0054 Sphfalx0039s0076 Sphfalx0106s0058 Sphfalx0203s0018 Sphfalx0021s0178 Sphfalx0243s0019 Sphfalx0347s0001 Sphfalx0003s0393 Sphfalx0030s0119 Sphfalx0151s0042 Sphfalx0026s0171 Sphfalx0181s0007 Sphfalx0057s0047 Sphfalx0091s0091 Sphfalx0002s0107 Sphfalx0407s0004
Sphfalx0125s0045 Sphfalx0100s0047 Sphfalx0008s0079 Sphfalx0068s0027 Sphfalx0026s0183 Sphfalx0082s0002 Sphfalx0020s0020 Sphfalx0020s0084 Sphfalx0054s0082 Sphfalx0076s0053 Sphfalx0010s0228 Sphfalx0019s0201 Sphfalx0244s0006 Sphfalx0002s0084 Sphfalx0007s0210 Sphfalx0064s0076 Sphfalx0110s0009 Sphfalx0030s0183 Sphfalx0143s0029 Sphfalx0075s0015 Sphfalx0081s0035 Sphfalx0109s0042 Sphfalx0222s0005 Sphfalx0020s0056 Sphfalx0096s0034
Sphfalx0063s0069 Sphfalx0379s0008 Sphfalx0006s0229 Sphfalx0300s0011 Sphfalx0292s0014 Sphfalx0007s0165 Sphfalx0041s0092 Sphfalx0088s0068 Sphfalx0144s0018 Sphfalx0018s0218 Sphfalx0006s0227 Sphfalx0001s0312 Sphfalx0026s0157 Sphfalx0022s0044 Sphfalx0052s0085 Sphfalx0079s0105 Sphfalx0100s0056 Sphfalx0126s0034 Sphfalx0034s0161 Sphfalx0086s0081 Sphfalx0014s0036 Sphfalx0048s0104 Sphfalx0178s0030 Sphfalx0030s0099 Sphfalx0036s0091
Sphfalx0005s0300 Sphfalx0005s0190 Sphfalx0006s0249 Sphfalx0169s0006 Sphfalx0079s0060 Sphfalx0090s0084 Sphfalx0305s0009 Sphfalx0014s0106 Sphfalx0103s0076 Sphfalx0000s0364 Sphfalx0180s0031 Sphfalx0025s0079 Sphfalx0001s0313 Sphfalx0220s0034 Sphfalx0112s0063 Sphfalx0037s0091 Sphfalx0023s0138 Sphfalx0041s0057 Sphfalx0076s0076 Sphfalx0099s0075 Sphfalx0078s0083 Sphfalx0025s0092 Sphfalx0030s0147 Sphfalx0025s0153 Sphfalx0011s0109
Sphfalx0032s0163 Sphfalx0124s0034 Sphfalx0020s0050 Sphfalx0062s0071 Sphfalx0091s0071 Sphfalx0045s0039 Sphfalx0043s0046 Sphfalx0196s0004 Sphfalx0300s0005 Sphfalx0043s0016 Sphfalx0014s0014 Sphfalx0004s0306 Sphfalx0086s0061 Sphfalx0103s0015 Sphfalx0065s0088 Sphfalx0028s0026 Sphfalx0090s0111 Sphfalx0010s0101 Sphfalx0141s0061 Sphfalx0029s0086 Sphfalx0032s0042 Sphfalx0046s0100 Sphfalx0004s0214 Sphfalx0028s0065 Sphfalx0024s0052
Sphfalx0034s0064 Sphfalx0023s0053 Sphfalx0036s0056 Sphfalx0029s0029 Sphfalx0016s0248 Sphfalx0004s0301 Sphfalx0014s0213 Sphfalx0189s0017 Sphfalx0204s0023 Sphfalx0015s0166 Sphfalx0015s0134 Sphfalx0070s0086 Sphfalx0135s0043 Sphfalx0175s0007 Sphfalx0271s0018 Sphfalx0002s0025 Sphfalx0076s0028 Sphfalx0011s0028 Sphfalx0002s0339 Sphfalx0069s0075 Sphfalx0115s0035 Sphfalx0067s0079 Sphfalx0024s0166 Sphfalx0017s0202 Sphfalx0492s0003
Sphfalx0074s0030 Sphfalx0171s0018 Sphfalx0039s0121 Sphfalx0004s0140 Sphfalx0034s0173 Sphfalx0128s0009 Sphfalx0077s0077 Sphfalx0083s0017 Sphfalx0278s0009 Sphfalx0042s0098 Sphfalx0166s0016 Sphfalx0007s0151 Sphfalx0079s0025 Sphfalx0273s0019 Sphfalx0066s0010 Sphfalx0179s0035 Sphfalx0046s0075 Sphfalx0242s0020 Sphfalx0156s0042 Sphfalx0018s0072 Sphfalx0036s0153 Sphfalx0000s0690 Sphfalx0050s0029 Sphfalx0001s0428 Sphfalx0085s0042
Sphfalx0072s0046 Sphfalx0169s0040 Sphfalx0078s0085 Sphfalx0026s0124 Sphfalx0005s0267 Sphfalx0131s0060 Sphfalx0010s0034 Sphfalx0013s0073 Sphfalx0354s0002 Sphfalx0004s0339 Sphfalx0211s0012 Sphfalx0057s0016 Sphfalx0185s0016 Sphfalx0020s0075 Sphfalx0156s0029 Sphfalx0022s0110 Sphfalx0045s0073 Sphfalx0233s0016 Sphfalx0000s0635 Sphfalx0044s0045 Sphfalx0033s0027 Sphfalx0011s0167 Sphfalx0049s0122 Sphfalx0012s0037 Sphfalx0011s0095
Sphfalx0026s0112 Sphfalx0165s0012 Sphfalx0214s0024 Sphfalx0004s0280 Sphfalx0231s0007 Sphfalx0312s0013 Sphfalx0033s0177 Sphfalx0002s0359 Sphfalx0067s0011 Sphfalx0075s0055 Sphfalx0258s0006 Sphfalx0011s0003 Sphfalx0189s0021 Sphfalx0020s0244 Sphfalx0125s0027 Sphfalx0010s0269 Sphfalx0167s0006 Sphfalx0001s0303 Sphfalx0001s0055 Sphfalx0005s0017 Sphfalx0174s0007 Sphfalx0099s0017 Sphfalx0176s0006 Sphfalx0075s0034 Sphfalx0150s0028
Sphfalx0007s0036 Sphfalx0069s0060 Sphfalx0028s0127 Sphfalx0000s0132 Sphfalx0179s0042 Sphfalx0023s0147 Sphfalx0027s0042 Sphfalx0001s0384 Sphfalx0040s0200 Sphfalx0177s0020 Sphfalx0061s0082 Sphfalx0356s0006 Sphfalx0013s0079 Sphfalx0080s0071 Sphfalx0297s0004 Sphfalx0085s0053 Sphfalx0043s0147 Sphfalx0055s0090 Sphfalx0094s0026 Sphfalx0048s0014 Sphfalx0026s0026 Sphfalx0123s0034 Sphfalx0006s0170 Sphfalx0025s0001 Sphfalx0038s0153
Sphfalx0093s0050 Sphfalx0255s0008 Sphfalx0238s0008 Sphfalx0028s0049 Sphfalx0016s0139 Sphfalx0050s0051 Sphfalx0065s0010 Sphfalx0027s0065 Sphfalx0056s0022 Sphfalx0192s0010 Sphfalx0014s0247 Sphfalx0038s0129 Sphfalx0002s0329 Sphfalx0007s0219 Sphfalx0187s0037 Sphfalx0098s0024 Sphfalx0047s0152 Sphfalx0171s0014 Sphfalx0102s0033 Sphfalx0038s0134 Sphfalx0199s0016 Sphfalx0041s0087 Sphfalx0058s0107 Sphfalx0054s0041 Sphfalx0104s0078
Sphfalx0075s0035 Sphfalx0094s0031 Sphfalx0008s0109 Sphfalx0118s0014 Sphfalx0138s0012 Sphfalx0151s0023 Sphfalx0223s0020 Sphfalx0125s0043 Sphfalx0016s0071 Sphfalx0285s0012 Sphfalx0038s0050 Sphfalx0004s0084 Sphfalx0154s0014 Sphfalx0011s0182 Sphfalx0117s0073 Sphfalx0036s0046 Sphfalx0283s0011 Sphfalx0116s0043 Sphfalx0048s0123 Sphfalx0113s0064 Sphfalx0178s0043 Sphfalx0231s0002 Sphfalx0252s0001 Sphfalx0396s0003 Sphfalx0075s0040
Sphfalx0006s0282 Sphfalx0187s0024 Sphfalx0060s0027 Sphfalx0078s0022 Sphfalx0011s0050 Sphfalx0026s0085 Sphfalx0005s0094 Sphfalx0150s0027 Sphfalx0016s0189 Sphfalx0017s0160 Sphfalx0192s0025 Sphfalx0098s0075 Sphfalx0095s0047 Sphfalx0492s0001 Sphfalx0076s0067 Sphfalx0000s0685 Sphfalx0253s0020 Sphfalx0259s0014 Sphfalx0005s0244 Sphfalx0005s0377 Sphfalx0190s0014 Sphfalx0075s0017 Sphfalx0026s0205 Sphfalx0074s0080 Sphfalx0069s0032
Sphfalx0004s0201 Sphfalx0018s0150 Sphfalx0000s0177 Sphfalx0156s0009 Sphfalx0025s0098 Sphfalx0093s0049 Sphfalx0238s0036 Sphfalx0002s0079 Sphfalx0012s0238 Sphfalx0006s0292 Sphfalx0000s0216 Sphfalx0342s0007 Sphfalx0004s0284 Sphfalx0048s0045 Sphfalx0006s0346 Sphfalx0013s0141 Sphfalx0006s0052 Sphfalx0025s0183 Sphfalx0089s0045 Sphfalx0106s0015 Sphfalx0006s0183 Sphfalx0005s0316 Sphfalx0198s0012 Sphfalx0002s0233 Sphfalx0166s0034
Sphfalx0108s0074 Sphfalx0143s0022 Sphfalx0024s0070 Sphfalx0043s0065 Sphfalx0062s0090 Sphfalx0148s0032 Sphfalx0043s0123 Sphfalx0206s0024 Sphfalx0057s0073 Sphfalx0211s0018 Sphfalx0090s0075 Sphfalx0028s0150 Sphfalx0061s0025 Sphfalx0406s0002 Sphfalx0119s0078 Sphfalx0106s0081 Sphfalx0040s0121 Sphfalx0060s0107 Sphfalx0002s0408 Sphfalx0046s0066 Sphfalx0081s0034 Sphfalx0000s0168 Sphfalx0107s0038 Sphfalx0110s0041 Sphfalx0149s0042
Sphfalx0439s0004 Sphfalx0000s0007 Sphfalx0436s0004 Sphfalx0095s0053 Sphfalx0029s0129 Sphfalx0058s0035 Sphfalx0017s0216 Sphfalx0000s0597 Sphfalx0026s0041 Sphfalx0015s0039 Sphfalx0093s0041 Sphfalx0045s0067 Sphfalx0047s0147 Sphfalx0065s0049 Sphfalx0075s0065 Sphfalx0002s0240 Sphfalx0034s0028 Sphfalx0005s0129 Sphfalx0030s0015 Sphfalx0134s0053 Sphfalx0048s0076 Sphfalx0017s0036 Sphfalx0368s0008 Sphfalx0130s0047 Sphfalx0113s0004
Sphfalx0059s0095 Sphfalx0029s0123 Sphfalx0322s0010 Sphfalx0188s0021 Sphfalx0137s0024 Sphfalx0010s0056 Sphfalx0032s0188 Sphfalx0341s0006 Sphfalx0007s0153 Sphfalx0176s0046 Sphfalx0142s0006 Sphfalx0006s0326 Sphfalx0069s0080 Sphfalx0047s0068 Sphfalx0003s0050 Sphfalx0063s0001 Sphfalx0194s0035 Sphfalx0057s0057 Sphfalx0255s0010 Sphfalx0200s0007 Sphfalx0047s0013 Sphfalx0113s0027 Sphfalx0028s0019 Sphfalx0016s0095 Sphfalx0104s0058
Sphfalx0000s0264 Sphfalx0093s0010 Sphfalx0064s0033 Sphfalx0231s0009 Sphfalx0005s0375 Sphfalx0043s0127 Sphfalx0088s0009 Sphfalx0002s0391 Sphfalx0064s0087 Sphfalx0257s0009 Sphfalx0040s0151 Sphfalx0025s0208 Sphfalx0128s0045 Sphfalx0236s0005 Sphfalx0025s0156 Sphfalx0023s0141 Sphfalx0068s0029 Sphfalx0005s0189 Sphfalx0041s0079 Sphfalx0053s0087 Sphfalx0159s0020 Sphfalx0085s0017 Sphfalx0100s0018 Sphfalx0136s0012 Sphfalx0097s0040
Sphfalx0266s0022 Sphfalx0212s0015 Sphfalx0289s0001 Sphfalx0028s0149 Sphfalx0019s0096 Sphfalx0167s0028 Sphfalx0067s0014 Sphfalx0092s0073 Sphfalx0004s0114 Sphfalx0000s0522 Sphfalx0259s0032 Sphfalx0021s0171 Sphfalx0044s0084 Sphfalx0028s0146 Sphfalx0174s0005 Sphfalx0062s0023 Sphfalx0109s0024 Sphfalx0112s0014 Sphfalx0364s0004 Sphfalx0037s0031 Sphfalx0001s0146 Sphfalx0065s0038 Sphfalx0117s0068 Sphfalx0141s0016 Sphfalx0097s0016
Sphfalx0137s0025 Sphfalx0052s0111 Sphfalx0221s0006 Sphfalx0002s0067 Sphfalx0002s0245 Sphfalx0055s0116 Sphfalx0059s0015 Sphfalx0009s0186 Sphfalx0143s0014 Sphfalx0022s0095 Sphfalx0041s0042 Sphfalx0126s0029 Sphfalx0029s0046 Sphfalx0097s0014 Sphfalx0005s0195 Sphfalx0142s0025 Sphfalx0090s0087 Sphfalx0081s0036 Sphfalx0024s0011 Sphfalx0005s0061 Sphfalx0000s0703 Sphfalx0218s0016 Sphfalx0025s0147 Sphfalx0262s0004 Sphfalx0107s0009
Sphfalx0068s0110 Sphfalx0051s0025 Sphfalx0014s0178 Sphfalx0003s0191 Sphfalx0341s0013 Sphfalx0153s0012 Sphfalx0053s0027 Sphfalx0049s0039 Sphfalx0305s0010 Sphfalx0326s0003 Sphfalx0040s0101 Sphfalx0157s0029 Sphfalx0047s0012 Sphfalx0010s0038 Sphfalx0023s0122 Sphfalx0005s0331 Sphfalx0105s0042 Sphfalx0009s0073 Sphfalx0010s0162 Sphfalx0336s0006 Sphfalx0034s0035 Sphfalx0260s0013 Sphfalx0035s0108 Sphfalx0094s0049 Sphfalx0063s0005
Sphfalx0033s0035 Sphfalx0028s0061 Sphfalx0004s0148 Sphfalx0297s0001 Sphfalx0019s0143 Sphfalx0002s0037 Sphfalx0041s0114 Sphfalx0137s0005 Sphfalx0175s0029 Sphfalx0052s0088 Sphfalx0067s0075 Sphfalx0008s0135 Sphfalx0069s0022 Sphfalx0182s0016 Sphfalx0006s0295 Sphfalx0154s0002 Sphfalx0144s0010 Sphfalx0024s0072 Sphfalx0125s0052 Sphfalx0053s0145 Sphfalx0146s0047 Sphfalx0096s0023 Sphfalx0064s0006 Sphfalx0108s0078 Sphfalx0013s0129
Sphfalx0238s0033 Sphfalx0136s0021 Sphfalx0090s0074 Sphfalx0201s0009 Sphfalx0051s0063 Sphfalx0002s0281 Sphfalx0070s0008 Sphfalx0085s0016

Regulon: Sphfalx0012s0197 targets
